One subsystem of EMBL GEMs Buchnera aphidicola str Sg Schizaphis graminum, a genome-scale metabolic model of Buchnera aphidicola str Sg Schizaphis graminum: 4 reactions and 1 gene.
The model file names no subsystems; reactions are grouped by the subsystem or pathway that their identifiers have in BiGG, VMH, KEGG or MetaCyc, so a group may be only a fragment of its pathway.

reaction | equation | compartment | EC | gene rule | PMID
Hydroxyacylglutathione hydrolase | H2O + (R)-S-Lactoylglutathione → Reduced glutathione + H+ + D-Lactate | cytosol | 3.1.2.6 | WP_011053764.1 | -
Methylglyoxal synthase | Dihydroxyacetone phosphate → Methylglyoxal + Phosphate | cytosol | 4.2.3.3 | none (spontaneous) | -
D-Lactaldehyde:NAD+ 1-oxidoreductase | H+ + Methylglyoxal + NADH → D-Lactaldehyde + NAD+ | cytosol | 1.1.1.79 | - | -
Lacaldehyde reductase (R-propane-1,2-diol forming) | H+ + D-Lactaldehyde + NADH ⇌ (R)-Propane-1,2-diol + NAD+ | cytosol | 1.1.1.77 | - | -

Subsystem: Methylglyoxal Metabolism